# Fructose and mannose metabolism - Malassezia japonica
KEGG pathway mjp00051
Organism: Malassezia japonica (Eukaryotes > Fungi > Basidiomycetes > Malasseziomycetes)
Genes are placed on KEGG's reference pathway by orthology. The organism may not use every step.
Only part of this genome's gene assignments is listed here.
Class: Metabolism > Carbohydrate metabolism

Reactions
D-Glyceraldehyde 3-phosphate <=> Glycerone phosphate (R01015, EC 5.3.1.1). Catalysed by triosephosphate isomerase (TIM): TPI1 (85227612).
D-Glyceraldehyde => D-Glyceraldehyde 3-phosphate. ATP + D-Glyceraldehyde <=> ADP + D-Glyceraldehyde 3-phosphate (R01059, EC 2.7.1.28). Catalysed by triose/dihydroxyacetone kinase / FAD-AMP lyase (cyclizing): MJAP1_003462 (85227113).
